A KEGG organism pathway
Organism: Brevundimonas intermedia (Prokaryotes > Bacteria > Alphaproteobacteria > Brevundimonas)
Genes are placed on KEGG's reference pathway by orthology. The organism may not use every step.
Only part of this genome's gene assignments is listed here.

Genes:
  ligA (ACETKC_06720): DNA ligase (NAD+) [K01972; EC 6.5.1.2]
  dnaG (ACETKC_14775): DNA primase [K02316; EC 2.7.7.101]
  polA (ACETKC_16585): DNA polymerase I [K02335; EC 2.7.7.7]
  dnaE (ACETKC_09815): DNA polymerase III subunit alpha [K02337; EC 2.7.7.7]
  dnaN (ACETKC_14350): DNA polymerase III subunit beta [K02338; EC 2.7.7.7]
  holA (ACETKC_16735): DNA polymerase III subunit delta [K02340; EC 2.7.7.7]
  dnaQ (ACETKC_17135): DNA polymerase III subunit epsilon [K02342; EC 2.7.7.7]
  ssb (ACETKC_12540): single-strand DNA-binding protein [K03111]
  rnhA (ACETKC_08705): ribonuclease HI [K03469; EC 3.1.26.4]

This pathway is DNA replication - Brevundimonas intermedia.
KEGG pathway bir03030
Class: Genetic Information Processing > Replication and repair

A complex network of interacting proteins and enzymes is required for DNA replication. Generally, DNA replication follows a multistep enzymatic pathway. At the DNA replication fork, a DNA helicase (DnaB or MCM complex) precedes the DNA synthetic machinery and unwinds the duplex parental DNA in cooperation with the SSB or RPA. On the leading strand, replication occurs continuously in a 5 to 3 direction, whereas on the lagging strand, DNA replication occurs discontinuously by synthesis and joining of short Okazaki fragments. In prokaryotes, the leading strand replication apparatus consists of a DNA polymerase (pol III core), a sliding clamp (beta), and a clamp loader (gamma delta complex). The DNA primase (DnaG) is needed to form RNA primers. Normally, during replication of the lagging-strand DNA template, an RNA primer is removed either by an RNase H or by the 5 to 3 exonuclease activity of DNA pol I, and the DNA ligase joins the Okazaki fragments. In eukaryotes, three DNA polymerases (alpha, delta, and epsilon) have been identified. DNA primase forms a permanent complex with DNA polymerase alpha. PCNA and RFC function as a clamp and a clamp loader. FEN 1 and RNase H1 remove the RNA from the Okazaki fragments and DNA ligase I joins the DNA.
